Solute transport > carrier-mediated transport > VIT family
Sequoiadendron giganteum, MapMan bin assignment (PLAZA 5.0)

Identifier: 24.2.12
Parent bin: Solute transport > carrier-mediated transport
Child terms with annotated genes: Solute transport > carrier-mediated transport > VIT family > metal cation transporter (VIT) (4); Solute transport > carrier-mediated transport > VIT family > metal cation transporter (MEB) (1); Solute transport > carrier-mediated transport > VIT family > iron cation transporter (VTL) (5)

Solute transport > carrier-mediated transport > VIT family > metal cation transporter (VIT) (4):
SEGI_29045, SEGI_33821, SEGI_39927, SEGI_40209

Solute transport > carrier-mediated transport > VIT family > metal cation transporter (MEB) (1):
SEGI_11548

Solute transport > carrier-mediated transport > VIT family > iron cation transporter (VTL) (5):
SEGI_05450 SEGI_22846 SEGI_24001 SEGI_25421 SEGI_34911
